S-adenosyl-L-methionine biosynthesis in Cupriavidus basilensis

Class: Amino-acid biosynthesis. Proteins placed by automatic annotation (unreviewed entries).

Sub-pathway: S-adenosyl-L-methionine from L-methionine
Step 1 of 1: methionine adenosyltransferase (EC 2.5.1.6). Genes: metK (RR42_m0254, A0A0C4Y6G8)
  L-methionine + ATP + H2O = S-adenosyl-L-methionine + phosphate + diphosphate [RHEA:21080]
